TNFSF18
Organism: Macaca mulatta

Receptors in cell-cell communication lists:
TNFRSF18: listed by ConnectomeDB2025; inferred from the human pair; PMID 10037686, 10074428